Organism: Flavobacterium beibuense F44-8. Proteins placed by automatic annotation (unreviewed entries).

Sub-pathway: N-formimidoyl-L-glutamate from L-histidine
Step 1 of 3: histidine ammonia-lyase (EC 4.3.1.3). Genes: Q763_13030 (A0A0A2LKR5)
  L-histidine = trans-urocanate + NH4(+) [RHEA:21232]
Step 2 of 3: urocanate hydratase (EC 4.2.1.49). Genes: Q763_15870 (A0A0A2LGG0)
  4-imidazolone-5-propanoate = trans-urocanate + H2O [RHEA:13101]
Step 3 of 3: imidazolonepropionase (EC 3.5.2.7). Genes: hutI (Q763_09995, A0A0A2LKR7)
  4-imidazolone-5-propanoate + H2O = N-formimidoyl-L-glutamate [RHEA:23660]

Pathway: L-histidine degradation into L-glutamate (amino-acid degradation) in Flavobacterium beibuense F44-8.
